One subsystem of EMBL GEMs Halomonas chromatireducens AGD 8 3, a genome-scale metabolic model of Halomonas chromatireducens AGD 8 3: 5 reactions and 3 genes.
The model file names no subsystems; reactions are grouped by the subsystem or pathway that their identifiers have in BiGG, VMH, KEGG or MetaCyc, so a group may be only a fragment of its pathway.

1. Fatty acid  CoA ligase  hexadecanoate, EC 6.2.1.3
   ATP + CoA + Hexadecanoate (n-C16:0) => AMP + Palmitoyl-CoA (n-C16:0CoA) + Diphosphate  (cytosol)
   Genes: WP_066444334.1 or WP_066448430.1 or WP_066450602.1

2. Fatty acid  CoA ligase  hexadecenoate
   ATP + CoA + Hexadecenoate (n-C16:1) => AMP + Hexadecenoyl-CoA (n-C16:1CoA) + Diphosphate  (cytosol)
   Genes: WP_066444334.1 or WP_066448430.1 or WP_066450602.1

3. Fatty acid  CoA ligase  octadecanoate, EC 6.2.1.3
   ATP + CoA + Octadecanoate (n-C18:0) => AMP + Diphosphate + Stearoyl-CoA (n-C18:0CoA)  (cytosol)
   Genes: WP_066450602.1

4. Fatty acid  CoA ligase  octadecenoate
   ATP + CoA + Octadecenoate (n-C18:1) => AMP + Octadecenoyl-CoA (n-C18:1CoA) + Diphosphate  (cytosol)
   Genes: WP_066444334.1 or WP_066448430.1 or WP_066450602.1

5. Fatty-acid--CoA ligase (octanoate), EC 6.2.1.3
   ATP + CoA + Octanoate (n-C8:0) => AMP + Octanoyl-CoA (n-C8:0CoA) + Diphosphate  (cytosol)
   Genes: WP_066450602.1

Genes: WP_066444334.1, WP_066448430.1, WP_066450602.1

Subsystem: Fatty acid activation